Organism: Mycobacterium intracellulare ATCC 13950. Proteins placed by automatic annotation (unreviewed entries).

Sub-pathway: AMP from IMP
Step 1 of 2: adenylosuccinate synthase (EC 6.3.4.4). Genes: purA (OCU_46610, H8IVA3)
  IMP + L-aspartate + GTP = N(6)-(1,2-dicarboxyethyl)-AMP + GDP + phosphate + 2 H(+) [RHEA:15753]
Step 2 of 2: adenylosuccinate lyase (EC 4.3.2.2). Genes: OCU_06200 (H8IPD3)
  (2S)-2-[5-amino-1-(5-phospho-beta-D-ribosyl)imidazole-4-carboxamido]succinate = 5-amino-1-(5-phospho-beta-D-ribosyl)imidazole-4-carboxamide + fumarate [RHEA:23920]
  N(6)-(1,2-dicarboxyethyl)-AMP = fumarate + AMP [RHEA:16853]

Pathway: AMP biosynthesis via de novo pathway (purine metabolism) in Mycobacterium intracellulare ATCC 13950.
